Pitalicum (Penicillium-GEMs): superpathway of trichothecene biosynthesis
Organism: Penicillium italicum
3 reactions and 4 genes.
The model file names no subsystems; reactions are grouped by the subsystem or pathway that their identifiers have in BiGG, VMH, KEGG or MetaCyc, so a group may be only a fragment of its pathway.

reaction | equation | compartment | EC | gene rule | PMID
no name ENZRXN-24270 | NADPH + oxygen + calonectrin + H+ => 3,15-diacetoxyscirpenol + H2O + NADP+ | CCO-CYTOSOL | - | KGO75830.1 | -
3,15-diacetoxyscirpenol acetyltransferase | acetyl-CoA + 3,15-diacetoxyscirpenol => 3,4,15-triacetoxyscirpenol + CoA | CCO-CYTOSOL | - | KGO72752.1 or KGO76359.1 | -
3-acetyl T-2 toxin esterase | 3-acetyl T-2 toxin + H2O => H+ + acetate + T-2 toxin | CCO-CYTOSOL | - | KGO74723.1 | -

Genes: KGO72752.1, KGO76359.1, KGO75830.1, KGO74723.1